Organism: Oryza minuta

Inferred computationally, by protein orthology, from the curated rice pathway; names of forms and residue numbers follow that pathway's proteins.

Steps (the source gives no order; links and order are inferred where one step's product is used by another):

Reaction 1: Expression of Ghd7 under long day photoperiod
Outputs: MiLcomp135757_c0_seq1
Location: nucleoplasm
Activated by: Hd1:Ghd7
Inhibitors (-): Ehd3:Trx1
Where:
  Ehd3:Trx1 = complex of Homologues of Ehd3, Ghost homologue of Trx1
  Homologues of Ehd3 = any of MiLcomp139683_c0_seq1, MiLcomp139349_c0_seq1
  Hd1:Ghd7 = complex of MiLcomp135757_c0_seq1, Homologues of Hd1
  Homologues of Hd1 = any of MiLcomp136702_c0_seq10, MiLcomp141281_c0_seq2, MiLcomp136702_c0_seq4, MiLcomp63800_c0_seq1, MiLcomp136702_c0_seq9, MiLcomp136702_c1_seq1, MiLcomp103413_c0_seq3, MiLcomp103413_c0_seq4, MiLcomp131350_c0_seq2, MiLcomp92045_c0_seq1, MiLcomp136702_c0_seq5, MiLcomp136702_c0_seq8
Leads to: step 2

Reaction 2: Expression of RFT1 under long day photoperiod
Outputs: Homologues of Hd3a
Location: nucleoplasm
Inhibitors (-): MiLcomp135757_c0_seq1
Where:
  Homologues of Hd3a = any of MiLcomp140296_c0_seq3, MiLcomp140296_c0_seq6, MiLcomp128574_c0_seq1, MiLcomp140296_c0_seq1, MiLcomp140296_c0_seq8, MiLcomp133636_c0_seq1
Leads to: step 4

Reaction 3: Expression of Hd3a under long day photoperiod
Outputs: Homologues of Hd3a
Location: nucleoplasm
Inhibitors (-): Homologues of CK2 alpha
Where:
  Homologues of CK2 alpha = any of MiLcomp139550_c0_seq1, MiLcomp127144_c0_seq1, MiLcomp133035_c0_seq8, MiLcomp139550_c0_seq2
Leads to: step 4

Reaction 4: Expression of MADS15 under long day photoperiod
Outputs: Homologues of MADS15
Location: nucleoplasm
Activated by: Homologues of Hd3a
Where:
  Homologues of MADS15 = any of MiLcomp133869_c0_seq1, MiLcomp135659_c2_seq3, MiLcomp135659_c2_seq2, MiLcomp135659_c2_seq1

Reaction 5: Expression of PhyB under long day photoperiod
Outputs: Homologues of PfrB
Location: nucleoplasm
Activated by: Long day Photoperiod
Where:
  Homologues of PfrB = any of MiLcomp143136_c0_seq1, MiLcomp143136_c0_seq2
Leads to: step 6

Reaction 6: Expression of Hd1 under long day photoperiod
Outputs: Homologues of Hd1
Location: nucleoplasm
Activated by: Homologues of Phosphorylated PRR37
Inhibitors (-): Homologues of PfrB | HDR1:OSK4 | Hd1:Ghd7
Where:
  HDR1:OSK4 = complex of Homologues of HDR1, Homologues of OSK4
  Homologues of HDR1 = any of MiLcomp136776_c2_seq2, MiLcomp136776_c2_seq1, MiLcomp128830_c0_seq9, MiLcomp128830_c0_seq8, MiLcomp128830_c0_seq7, MiLcomp128830_c0_seq10, MiLcomp128830_c0_seq5, MiLcomp136776_c2_seq3, MiLcomp128830_c0_seq6
  Homologues of OSK4 = any of MiLcomp121572_c0_seq1, MiLcomp141949_c0_seq4, MiLcomp141949_c0_seq1, MiLcomp141949_c0_seq3, MiLcomp139464_c0_seq1, MiLcomp141949_c0_seq2
  Homologues of Phosphorylated PRR37 = any of phospho-MiLcomp126187_c0_seq1, phospho-MiLcomp125797_c0_seq1, phospho-MiLcomp143168_c0_seq5, phospho-MiLcomp143168_c0_seq3, phospho-MiLcomp143168_c0_seq2, phospho-MiLcomp143168_c0_seq1, phospho-MiLcomp143168_c0_seq4, phospho-MiLcomp143168_c0_seq7
  phospho-MiLcomp126187_c0_seq1: with phosphorylated residue
  phospho-MiLcomp125797_c0_seq1: with phosphorylated residue
  phospho-MiLcomp143168_c0_seq5: with phosphorylated residue
  phospho-MiLcomp143168_c0_seq3: with phosphorylated residue
  phospho-MiLcomp143168_c0_seq2: with phosphorylated residue
  phospho-MiLcomp143168_c0_seq1: with phosphorylated residue
  phospho-MiLcomp143168_c0_seq4: with phosphorylated residue
  phospho-MiLcomp143168_c0_seq7: with phosphorylated residue

Reaction 7: Expression of MADS50 under long day photoperoid
Outputs: Homologues of MADS50
Location: nucleoplasm
Activated by: MiLcomp116383_c0_seq1
Where:
  Homologues of MADS50 = any of MiLcomp136062_c0_seq1, MiLcomp137571_c0_seq6, MiLcomp114696_c0_seq3
Leads to: step 8

Reaction 8: Expression of Ehd1 under long day photoperiod
Outputs: Homologues of Ehd1
Location: nucleoplasm
Activated by: Homologues of Ehd3
Inhibitors (-): Homologues of Ghd8 | Homologues of MADS50 | phospho-MiLcomp135757_c0_seq1 | OsHAPL1:DTH8:Hd1 | Homologues of Phosphorylated PRR37
Where:
  Homologues of Ehd1 = any of MiLcomp137814_c0_seq7, MiLcomp137814_c0_seq2, MiLcomp137814_c0_seq3, MiLcomp142301_c0_seq5, MiLcomp137814_c0_seq11, MiLcomp128874_c0_seq1, MiLcomp142886_c0_seq3, MiLcomp137814_c0_seq4, MiLcomp100336_c0_seq1, MiLcomp137814_c0_seq14, MiLcomp137814_c0_seq1, MiLcomp137814_c0_seq5, MiLcomp137814_c0_seq15, MiLcomp137814_c0_seq12, MiLcomp128610_c0_seq1, MiLcomp137814_c0_seq13, MiLcomp143168_c0_seq6, MiLcomp137814_c0_seq10, MiLcomp137814_c0_seq8, MiLcomp142301_c0_seq6, MiLcomp137814_c0_seq9, MiLcomp137814_c0_seq6, MiLcomp96046_c0_seq1
  Homologues of Ghd8 = any of MiLcomp138241_c1_seq15, MiLcomp138241_c1_seq17, MiLcomp128362_c0_seq1, MiLcomp138241_c1_seq7, MiLcomp138241_c1_seq13, MiLcomp128362_c0_seq2, MiLcomp138241_c1_seq9, MiLcomp138241_c1_seq20, MiLcomp138241_c1_seq10, MiLcomp128362_c0_seq5, MiLcomp138241_c1_seq1, MiLcomp138241_c1_seq14, MiLcomp138241_c1_seq6, MiLcomp138241_c1_seq4, MiLcomp138241_c1_seq16, MiLcomp138241_c1_seq3, MiLcomp128362_c0_seq3, MiLcomp138241_c1_seq12, MiLcomp138241_c1_seq2, MiLcomp128646_c0_seq1, MiLcomp138241_c1_seq11, MiLcomp138241_c1_seq5, MiLcomp138241_c1_seq8
  phospho-MiLcomp135757_c0_seq1: with phosphorylated residue
  OsHAPL1:DTH8:Hd1 = complex of Homologues of Ghd8, Homologues of Hd1, Ghost homologue of OsDrAp2

Reaction 9: Expression of MADS14 under long day photoperiod
Outputs: Homologues of MADS15
Location: nucleoplasm

Reaction 10: Expression of GI
Outputs: MiLcomp142917_c0_seq1
Location: nucleoplasm
Follows, from another pathway: Circadian rhythm

Genes (105): MiLcomp100336_c0_seq1, MiLcomp103413_c0_seq3, MiLcomp103413_c0_seq4, MiLcomp114696_c0_seq3, MiLcomp116383_c0_seq1, MiLcomp121572_c0_seq1, MiLcomp125797_c0_seq1, MiLcomp126187_c0_seq1, MiLcomp127144_c0_seq1, MiLcomp128362_c0_seq1, MiLcomp128362_c0_seq2, MiLcomp128362_c0_seq3, MiLcomp128362_c0_seq5, MiLcomp128574_c0_seq1, MiLcomp128610_c0_seq1, MiLcomp128646_c0_seq1, MiLcomp128830_c0_seq10, MiLcomp128830_c0_seq5, MiLcomp128830_c0_seq6, MiLcomp128830_c0_seq7, MiLcomp128830_c0_seq8, MiLcomp128830_c0_seq9, MiLcomp128874_c0_seq1, MiLcomp131350_c0_seq2, MiLcomp133035_c0_seq8, MiLcomp133636_c0_seq1, MiLcomp133869_c0_seq1, MiLcomp135659_c2_seq1, MiLcomp135659_c2_seq2, MiLcomp135659_c2_seq3, MiLcomp135757_c0_seq1, MiLcomp136062_c0_seq1, MiLcomp136702_c0_seq10, MiLcomp136702_c0_seq4, MiLcomp136702_c0_seq5, MiLcomp136702_c0_seq8, MiLcomp136702_c0_seq9, MiLcomp136702_c1_seq1, MiLcomp136776_c2_seq1, MiLcomp136776_c2_seq2, MiLcomp136776_c2_seq3, MiLcomp137571_c0_seq6, MiLcomp137814_c0_seq1, MiLcomp137814_c0_seq10, MiLcomp137814_c0_seq11, MiLcomp137814_c0_seq12, MiLcomp137814_c0_seq13, MiLcomp137814_c0_seq14, MiLcomp137814_c0_seq15, MiLcomp137814_c0_seq2, MiLcomp137814_c0_seq3, MiLcomp137814_c0_seq4, MiLcomp137814_c0_seq5, MiLcomp137814_c0_seq6, MiLcomp137814_c0_seq7, MiLcomp137814_c0_seq8, MiLcomp137814_c0_seq9, MiLcomp138241_c1_seq1, MiLcomp138241_c1_seq10, MiLcomp138241_c1_seq11, MiLcomp138241_c1_seq12, MiLcomp138241_c1_seq13, MiLcomp138241_c1_seq14, MiLcomp138241_c1_seq15, MiLcomp138241_c1_seq16, MiLcomp138241_c1_seq17, MiLcomp138241_c1_seq2, MiLcomp138241_c1_seq20, MiLcomp138241_c1_seq3, MiLcomp138241_c1_seq4, MiLcomp138241_c1_seq5, MiLcomp138241_c1_seq6, MiLcomp138241_c1_seq7, MiLcomp138241_c1_seq8, MiLcomp138241_c1_seq9, MiLcomp139349_c0_seq1, MiLcomp139464_c0_seq1, MiLcomp139550_c0_seq1, MiLcomp139550_c0_seq2, MiLcomp139683_c0_seq1, MiLcomp140296_c0_seq1, MiLcomp140296_c0_seq3, MiLcomp140296_c0_seq6, MiLcomp140296_c0_seq8, MiLcomp141281_c0_seq2, MiLcomp141949_c0_seq1, MiLcomp141949_c0_seq2, MiLcomp141949_c0_seq3, MiLcomp141949_c0_seq4, MiLcomp142301_c0_seq5, MiLcomp142301_c0_seq6, MiLcomp142886_c0_seq3, MiLcomp142917_c0_seq1, MiLcomp143136_c0_seq1, MiLcomp143136_c0_seq2, MiLcomp143168_c0_seq1, MiLcomp143168_c0_seq2, MiLcomp143168_c0_seq3, MiLcomp143168_c0_seq4, MiLcomp143168_c0_seq5, MiLcomp143168_c0_seq6, MiLcomp143168_c0_seq7, MiLcomp63800_c0_seq1, MiLcomp92045_c0_seq1, MiLcomp96046_c0_seq1

These steps make up the pathway: Long day regulated expression of florigens
Plant Reactome R-OMI-8934036; GO: inflorescence development (GO:0010229)

Parent pathway: Inflorescence development